Glyoxylate and dicarboxylate metabolism - Erythranthe guttata (spotted monkey flower)
KEGG pathway egt00630
Organism: Erythranthe guttata (spotted monkey flower) (Eukaryotes > Plants > Eudicots > Lopseed family)
Projected from a reference pathway through KEGG orthologs, so not all of it need apply to this organism.
Class: Metabolism > Carbohydrate metabolism

Glyoxylate cycle (module M00012, complete in this genome)
1. Acetyl-CoA + Oxaloacetate <=> Citrate. Citrate + CoA <=> Acetyl-CoA + H2O + Oxaloacetate (R00351, EC 2.3.3.1). Catalysed by citrate synthase: 105973858, 105964337, ATCS (105952411).
2. Citrate <=> cis-Aconitate. Citrate <=> cis-Aconitate + H2O (R01325, EC 4.2.1.3). Catalysed by aconitate hydratase: 105968585, 105972050.
3. cis-Aconitate <=> Isocitrate. Isocitrate <=> cis-Aconitate + H2O (R01900, EC 4.2.1.3). Catalysed by aconitate hydratase: 105968585, 105972050.
4. Isocitrate => Glyoxylate. Isocitrate <=> Succinate + Glyoxylate (R00479, EC 4.1.3.1). Catalysed by isocitrate/methylisocitrate lyase: ICL (105972101).
5. Acetyl-CoA + Glyoxylate <=> (S)-Malate. (S)-Malate + CoA <=> Acetyl-CoA + H2O + Glyoxylate (R00472, EC 2.3.3.9). Catalysed by malate synthase: MLS (105974149).
6. (S)-Malate <=> Oxaloacetate. (S)-Malate + NAD+ <=> Oxaloacetate + NADH + H+ (R00342, EC 1.1.1.37). Catalysed by malate dehydrogenase: 105949824, 105963043, 105952477; malate dehydrogenase: 105956097, 105959766, MDH (105972565), 105973771.

Photorespiration (module M00532, partly present)
1. D-Ribulose 1,5-bisphosphate => 2-Phosphoglycolate + 3-Phospho-D-glycerate. D-Ribulose 1,5-bisphosphate + Oxygen <=> 3-Phospho-D-glycerate + 2-Phosphoglycolate (R03140, EC 4.1.1.39). Catalysed by ribulose-bisphosphate carboxylase small chain: 105957210, 105957213, 105958144, 105962755, 105975325.
2. 2-Phosphoglycolate => Glycolate. 2-Phosphoglycolate + H2O <=> Glycolate + Orthophosphate (R01334, EC 3.1.3.18). Catalysed by phosphoglycolate phosphatase: 105955624, PGLP2 (105960760).
3. Glycolate + Oxygen <=> Glyoxylate + Hydrogen peroxide (R00475, EC 1.1.3.15). Catalysed by (S)-2-hydroxy-acid oxidase: 105957108, 105957109, GOX3 (105962474), 105975694.
4. Hydrogen peroxide => Oxygen. 2 Hydrogen peroxide <=> Oxygen + 2 H2O (R00009, EC 1.11.1.6). Catalysed by catalase: 105965917, 105959415.
5. From the product of step 3: Glyoxylate + L-Glutamate => 2-Oxoglutarate + Glycine. Glycine + 2-Oxoglutarate <=> Glyoxylate + L-Glutamate (R00372, EC 2.6.1.4, 2.6.1.44). Catalysed by alanine-glyoxylate transaminase / serine-glyoxylate transaminase / serine-pyruvate transaminase: AGT (105958670); glutamate--glyoxylate aminotransferase: 105968054.
* Alternative to step 5: Glyoxylate => Glycine. L-Alanine + Glyoxylate <=> Pyruvate + Glycine (R00369, EC 2.6.1.44). Catalysed by alanine-glyoxylate transaminase / serine-glyoxylate transaminase / serine-pyruvate transaminase: AGT; glutamate--glyoxylate aminotransferase: 105968054.
6. Glycine => L-Serine. 5,10-Methylenetetrahydrofolate + Glycine + H2O <=> Tetrahydrofolate + L-Serine (R00945, EC 2.1.2.1). Catalysed by glycine hydroxymethyltransferase: 105970117, 105972641, 105960176, 105973897, 105963143, 105964521, SHM3 (105977152).
7. L-Serine + Glyoxylate <=> Hydroxypyruvate + Glycine (R00588, EC 2.6.1.45). Catalysed by alanine-glyoxylate transaminase / serine-glyoxylate transaminase / serine-pyruvate transaminase: AGT.
8. Hydroxypyruvate => D-Glycerate. D-Glycerate + NAD+ <=> Hydroxypyruvate + NADH + H+ (R01388, EC 1.1.1.29, 1.1.1.81). Catalysed by glycerate dehydrogenase: HPR (105954642); glyoxylate/hydroxypyruvate reductase: 105956205, 105975670. Alternatively: D-Glycerate + NADP+ <=> Hydroxypyruvate + NADPH + H+ (R01392, EC 1.1.1.79, 1.1.1.81). Catalysed by glyoxylate/hydroxypyruvate reductase: 105956205, 105975670; glyoxylate/succinic semialdehyde reductase: GLYR2 (105969929), GLYR1 (105965299).
9. D-Glycerate => 3-Phospho-D-glycerate. ATP + D-Glycerate <=> ADP + 3-Phospho-D-glycerate (R01514, EC 2.7.1.31). Catalysed by D-glycerate 3-kinase: 105975859.
10. From the product of step 7: Glycine => Ammonia. Glycine + Tetrahydrofolate + NAD+ <=> 5,10-Methylenetetrahydrofolate + Ammonia + CO2 + NADH + H+ (R01221, EC 1.4.1.27). Catalysed by glycine cleavage system P protein (glycine dehydrogenase): 105967084, GLDP1 (105977204); dihydrolipoyl dehydrogenase: 105954684, 105960526, 105949063, 105962785, 105962813; glycine cleavage system T protein (aminomethyltransferase): 105968758; glycine cleavage system H protein: 105975068, 105950903.

Further reactions
* Acetyl-CoA => Acetoacetyl-CoA. 2 Acetyl-CoA <=> CoA + Acetoacetyl-CoA (R00238, EC 2.3.1.9). Catalysed by acetyl-CoA C-acetyltransferase: AACT1 (105969066), ACAT2 (105951914).
* Formate <=> CO2. Formate + NAD+ <=> H+ + CO2 + NADH (R00519, EC 1.17.1.9). Catalysed by formate dehydrogenase: FDH (105969241).
* Oxalate => Oxalyl-CoA. ATP + Oxalate + CoA <=> AMP + Diphosphate + Oxalyl-CoA (R01558, EC 6.2.1.8). Catalysed by oxalate---CoA ligase: AAE3 (105971752).
* Glycolate <=> Glyoxylate. Glycolate + NADP+ <=> Glyoxylate + NADPH + H+ (R00465, EC 1.1.1.79). Catalysed by glyoxylate/hydroxypyruvate reductase: 105956205, 105975670; glyoxylate/succinic semialdehyde reductase: GLYR2, GLYR1.
* Glycolate <=> Glyoxylate. Glycolate + NAD+ <=> Glyoxylate + NADH + H+ (R00717, EC 1.1.1.29). Catalysed by glycerate dehydrogenase: HPR.
* L-Glutamate => L-Glutamine. ATP + L-Glutamate + Ammonia <=> ADP + Orthophosphate + L-Glutamine (R00253, EC 6.3.1.2). Catalysed by glutamine synthetase: 105958812, 105972354, 105949102, 105961498, 105965103.
* L-Glutamine + 2-Oxoglutarate => L-Glutamate. 2 L-Glutamate + 2 Oxidized ferredoxin <=> L-Glutamine + 2-Oxoglutarate + 2 Reduced ferredoxin + 2 H+ (R00021, EC 1.4.7.1). Catalysed by glutamate synthase (ferredoxin): 105949319.
* Acetate => Acetyl-CoA. ATP + Acetate + CoA <=> AMP + Diphosphate + Acetyl-CoA (R00235, EC 6.2.1.1). Catalysed by acetyl-CoA synthetase: ACS (105964108); acetate/butyrate---CoA ligase: 105949018, 105960781.
* N-Formylderivatives => Formate. Formamide + H2O <=> Formate + Ammonia (R00524, EC 3.5.1.49). Catalysed by formamidase: 105966622.
* N-Formylderivatives => Formate. 10-Formyltetrahydrofolate + H2O <=> Formate + Tetrahydrofolate (R00944, EC 3.5.1.10). Catalysed by formyltetrahydrofolate deformylase: 105948687.

Compounds on the reference map, across all species
Oxygen; CO2; Ammonia; Pyruvate; Acetyl-CoA; L-Glutamate; 2-Oxoglutarate; Hydrogen peroxide; Acetate; Oxaloacetate; Glycine; Succinate; Glyoxylate; Formate; L-Glutamine; L-Serine; Succinyl-CoA; Propanoyl-CoA; Glycerone phosphate; Butanoyl-CoA; (S)-Malate; Citrate; Glycolate; Hydroxypyruvate; 3-Phospho-D-glycerate; Oxalate; D-Glycerate; Glycolaldehyde; Isocitrate; Oxalyl-CoA; Acetoacetyl-CoA; cis-Aconitate; meso-Tartaric acid; 2-Phospho-D-glycerate; (S)-Methylmalonyl-CoA; Formyl-CoA; Crotonoyl-CoA; Pentanoyl-CoA; (R,R)-Tartaric acid; Dihydroxyfumarate; 2-Phosphoglycolate; 4-Hydroxy-2-oxoglutarate; 2-Hydroxy-3-oxopropanoate; D-Ribulose 1,5-bisphosphate; (R)-Methylmalonyl-CoA; Ethylene glycol; Mesaconate; 3-Ethylmalate; 3-Oxalomalate; 3-Propylmalate; Formyl phosphate; 2-Hydroxy-3-oxoadipate; 2-Hydroxy-3-oxosuccinate; trans-2,3-Epoxysuccinate; (R)-3-Hydroxybutanoyl-CoA; L-threo-3-Methylaspartate; L-Malyl-CoA; L-erythro-3-Methylmalyl-CoA; 2-Methylfumaryl-CoA; N-Formylderivatives; (2S)-Ethylmalonyl-CoA; (2S)-Methylsuccinyl-CoA; (2R)-Ethylmalonyl-CoA; D-Ribulose 1-phosphate

Modules complete in this genome
* Glyoxylate cycle (M00012)
* Glycine cleavage system (M00621)

Related pathways
* Glycolysis / Gluconeogenesis; Citrate cycle (TCA cycle); Pentose phosphate pathway; Ascorbate and aldarate metabolism; Fatty acid degradation; Purine metabolism; Alanine, aspartate and glutamate metabolism; Glycine, serine and threonine metabolism; Pyruvate metabolism; Carbon fixation by Calvin cycle; Vitamin B6 metabolism; Nitrogen metabolism
